# RNA processing > RNA 3'-end processing > mRNA polyadenylation > Cleavage and Polyadenylation Specificity Factor (CPSF) complex > component CPSF100/Ydh1

Organism: Saccharum spontaneum
Source: MapMan bin assignment (PLAZA 5.0)

Genes assigned to this bin (1):
- Sspon.01G0032140-1A

Identifier: 16.3.1.2.2
Parent bin: RNA processing > RNA 3'-end processing > mRNA polyadenylation > Cleavage and Polyadenylation Specificity Factor (CPSF) complex
